Organism: Mycobacterium shottsii. Proteins placed by automatic annotation (unreviewed entries).

Sub-pathway: L-homoserine from L-aspartate
Step 1 of 3: aspartate kinase (EC 2.7.2.4). Genes: ask (MSHO_10350, A0A7I7L7Q2)
  L-aspartate + ATP = 4-phospho-L-aspartate + ADP [RHEA:23776]
Step 2 of 3: aspartate-semialdehyde dehydrogenase (EC 1.2.1.11). Genes: asd (MSHO_10360, A0A7I7L6K7)
  L-aspartate 4-semialdehyde + phosphate + NADP(+) = 4-phospho-L-aspartate + NADPH + H(+) [RHEA:24284]
Step 3 of 3: homoserine dehydrogenase (EC 1.1.1.3). Genes: hom (MSHO_00940, A0A7I7L5N7)
  L-homoserine + NAD(+) = L-aspartate 4-semialdehyde + NADH + H(+) [RHEA:15757]
  L-homoserine + NADP(+) = L-aspartate 4-semialdehyde + NADPH + H(+) [RHEA:15761]

Sub-pathway: L-methionine from L-homocysteine (MetE route)
Step 1 of 1: 5-methyltetrahydropteroyltriglutamate--homocysteine S-methyltransferase (EC 2.1.1.14). Genes: metE (MSHO_17350, A0A7I7L9P9)
  5-methyltetrahydropteroyltri-L-glutamate + L-homocysteine = tetrahydropteroyltri-L-glutamate + L-methionine [RHEA:21196]

Sub-pathway: L-methionine from L-homocysteine (MetH route)
Step 1 of 1: methionine synthase (EC 2.1.1.13). Genes: MSHO_58480 (A0A7I7LM88)
  (6S)-5-methyl-5,6,7,8-tetrahydrofolate + L-homocysteine = (6S)-5,6,7,8-tetrahydrofolate + L-methionine [RHEA:11172]

Sub-pathway: O-acetyl-L-homoserine from L-homoserine
Step 1 of 1: homoserine O-acetyltransferase (EC 2.3.1.31). Genes: metX (MSHO_30300, A0A7I7LD13)
  L-homoserine + acetyl-CoA = O-acetyl-L-homoserine + CoA [RHEA:13701]

Pathway: L-methionine biosynthesis via de novo pathway (amino-acid biosynthesis) in Mycobacterium shottsii.
